Organism: Lodderomyces orthopsilosis Co 90-125. Proteins placed by automatic annotation (unreviewed entries).

Sub-pathway: (S)-malate from isocitrate
Step 2 of 2: malate synthase (EC 2.3.3.9). Genes: CORT_0A03920 (H8WWF6)
  glyoxylate + acetyl-CoA + H2O = (S)-malate + CoA + H(+) [RHEA:18181]

Pathway: glyoxylate cycle (carbohydrate metabolism) in Lodderomyces orthopsilosis Co 90-125.
